Organism: Tripterygium wilfordii
Source: MapMan bin assignment (PLAZA 5.0)

Genes assigned to this bin (2):
- TWI60G0915
- TWI60G1144

MapMan bin: Protein modification > phosphorylation > CMGC protein kinase superfamily > CDK protein kinase families > protein kinase (CDKE/CDK8)
Identifier: 18.4.3.1.5
Parent bin: Protein modification > phosphorylation > CMGC protein kinase superfamily > CDK protein kinase families
